MapMan bin: Protein homeostasis > proteolysis > serine-type peptidase activities > S49-class plastidial protease (SppA)
Species: Asparagus officinalis
Database: MapMan bin assignment (PLAZA 5.0)
Identifier: 19.4.2.5
Parent bin: Protein homeostasis > proteolysis > serine-type peptidase activities

Genes assigned to this bin (1):
- evm.TU.AsparagusV1_05.2263.V1.1
